NAD biosynthesis in Loktanella salsilacus 1A07899

Genome GCF_024206795.1 (Alphaproteobacteria); 4 of 9 orthologous groups present.

- PncB, Nicotinate phosphoribosyltransferase (COG1488; EC 6.3.4.21): KBW81_RS15220 (WP_254247756.1, 430 aa)
- NadD, Nicotinate mononucleotide adenylyltransferase (COG1057; EC 2.7.7.18): KBW81_RS12065 (WP_090186793.1, 211 aa)
- NadE, NAD+ synthase (COG0171; EC 6.3.1.5): KBW81_RS12125 (WP_254247342.1, 552 aa)
- PncC, Nicotinamide mononucleotide deamidase (COG1546; EC 3.5.1.42): KBW81_RS07100 (WP_254248821.1, 161 aa)
Not found in this genome: NadB (COG0029), NadA (COG0379), NadC (COG0157), NadR (COG1056), NadR3 (COG3172)
